Organism: Eucalyptus grandis
Source: MapMan bin assignment (PLAZA 5.0)

Genes assigned to this bin (1):
- LOC104456005 (DNA repair protein RAD50)

MapMan bin: Cell cycle organisation > mitosis and meiosis > meiotic recombination > meiotic double strand break processing > MRE11-RAD50-NBS1 (MRN) complex > component RAD50
Identifier: 13.3.5.3.1.2
Parent bin: Cell cycle organisation > mitosis and meiosis > meiotic recombination > meiotic double strand break processing > MRE11-RAD50-NBS1 (MRN) complex
